7-cyano-7-deazaguanine biosynthesis in Paenibacillus curdlanolyticus YK9

Class: Purine metabolism. Proteins placed by automatic annotation (unreviewed entries).

Member: 6-carboxytetrahydropterin synthase (EC 4.1.2.50). Genes: PaecuDRAFT_1589 (E0I7G5), PaecuDRAFT_4711 (E0IGB8)
  7,8-dihydroneopterin 3'-triphosphate + H2O = 6-carboxy-5,6,7,8-tetrahydropterin + triphosphate + acetaldehyde + 2 H(+) [RHEA:27966]
Member: 7-carboxy-7-deazaguanine synthase (EC 4.3.99.3). Genes: queE (PaecuDRAFT_4712, E0IGB9)
  6-carboxy-5,6,7,8-tetrahydropterin + H(+) = 7-carboxy-7-carbaguanine + NH4(+) [RHEA:27974]
Member: 7-cyano-7-deazaguanine synthase (EC 6.3.4.20). Genes: queC (PaecuDRAFT_4713, E0IGC0)
  7-carboxy-7-carbaguanine + NH4(+) + 2 ATP = 7-cyano-7-carbaguanine + 2 AMP + 2 diphosphate + 2 H(+) [RHEA:27982]
